Mycobactin biosynthesis in Streptomyces glaucescens

Class: Siderophore biosynthesis. Proteins placed by automatic annotation (unreviewed entries).

Other members. Genes: SGLAU_12700 (A0A089X9I1), SGLAU_25000 (A0A089XAH3), SGLAU_16400 (A0A089Z065)
